Coenzyme metabolism > iron-sulfur cluster assembly machinery > mitochondrial ISC system > transfer phase > chaperone (HSCA)
Miscanthus sinensis, MapMan bin assignment (PLAZA 5.0)

Identifier: 7.11.2.2.5
Parent bin: Coenzyme metabolism > iron-sulfur cluster assembly machinery > mitochondrial ISC system > transfer phase

Genes assigned to this bin (5):
Misin02G180400, Misin01G176100, MisinT468000, Misin04G230900, Misin04G200000
